AGORA2 Blautia wexlerae ERR1022296: Starch and sucrose metabolism
Organism: Blautia wexlerae ERR1022296
18 reactions and 19 genes.

- cellobiose + H2O → 2 D-glucose in the cytosol. 1,4-beta-D-Glucan glucohydrolase (EC 3.2.1.21), encoded by ERR1022296.contigs.RAST.CDS.1921 or ERR1022296.contigs.RAST.CDS.1504 or ERR1022296.contigs.RAST.CDS.281 or ERR1022296.contigs.RAST.CDS.1121 or ERR1022296.contigs.RAST.CDS.1920.
- H2O + alpha-Methyl-D-glucoside ⇌ D-glucose + methanol in the cytosol. beta-glucosidase (methyl-alpha-D-glucoside) (EC 3.2.1.21), encoded by ERR1022296.contigs.RAST.CDS.1504 or ERR1022296.contigs.RAST.CDS.1921 or ERR1022296.contigs.RAST.CDS.1920 or ERR1022296.contigs.RAST.CDS.1121 or ERR1022296.contigs.RAST.CDS.281.
- H2O + beta-Methylglucoside ⇌ D-glucose + methanol in the cytosol. beta-glucosidase (EC 3.2.1.21), encoded by ERR1022296.contigs.RAST.CDS.1921 or ERR1022296.contigs.RAST.CDS.1504 or ERR1022296.contigs.RAST.CDS.281 or ERR1022296.contigs.RAST.CDS.1920 or ERR1022296.contigs.RAST.CDS.1121.
- Dextrin + 5 H2O → 6 D-glucose in the cytosol. Maltodextrin glucosidase (dextrin) (EC 3.2.1.20), encoded by ERR1022296.contigs.RAST.CDS.998.
- H2O + Sucrose 6-phosphate → D-Fructose + D-Glucose 6-phosphate in the cytosol. beta-fructofuranosidase (EC 3.2.1.26), encoded by ERR1022296.contigs.RAST.CDS.1938 or ERR1022296.contigs.RAST.CDS.850 or ERR1022296.contigs.RAST.CDS.787 or ERR1022296.contigs.RAST.CDS.236.
- ADP alpha-D-glucoside(2-) → ADP + Glycogen + H+ in the cytosol. glycogen synthase (ADPGlc) (EC 2.4.1.21), encoded by ERR1022296.contigs.RAST.CDS.243 or ERR1022296.contigs.RAST.CDS.2320.
- Glycogen + phosphate → D-Glucose 1-phosphate in the cytosol. glycogen phosphorylase, encoded by ERR1022296.contigs.RAST.CDS.2725 or ERR1022296.contigs.RAST.CDS.1547.
- H2O + Isomaltose, Brachiose → 2 D-glucose in the cytosol. Isomaltose 6-alpha-D-glucanohydrolase (EC 3.2.1.10), encoded by ERR1022296.contigs.RAST.CDS.998.
- Maltose + maltotriose → D-glucose + Maltotetraose in the cytosol. Amylomaltase (maltotriose) (EC 2.4.1.25), encoded by ERR1022296.contigs.RAST.CDS.1957 or ERR1022296.contigs.RAST.CDS.1355.
- Maltose + Maltotetraose → D-glucose + maltopentaose in the cytosol. Amylomaltase (maltotetraose) (EC 2.4.1.25), encoded by ERR1022296.contigs.RAST.CDS.1957 or ERR1022296.contigs.RAST.CDS.1355.
- Maltose + maltopentaose → D-glucose + Maltohexaose in the cytosol. Amylomaltase (maltopentaose) (EC 2.4.1.25), encoded by ERR1022296.contigs.RAST.CDS.1355 or ERR1022296.contigs.RAST.CDS.1957.
- Maltose + Maltohexaose → D-glucose + maltoheptaose in the cytosol. Amylomaltase (maltohexaose) (EC 2.4.1.25), encoded by ERR1022296.contigs.RAST.CDS.1957 or ERR1022296.contigs.RAST.CDS.1355.
- H2O + maltoheptaose → D-glucose + Maltohexaose in the cytosol. Maltodextrin glucosidase (maltoheptaose) (EC 3.2.1.1), encoded by ERR1022296.contigs.RAST.CDS.998.
- H2O + Maltohexaose → D-glucose + maltopentaose in the cytosol. Maltodextrin glucosidase (maltohexaose) (EC 3.2.1.1), encoded by ERR1022296.contigs.RAST.CDS.998.
- H2O + maltopentaose → D-glucose + Maltotetraose in the cytosol. Maltodextrin glucosidase (maltopentaose) (EC 3.2.1.1), encoded by ERR1022296.contigs.RAST.CDS.998.
- H2O + Maltotetraose → D-glucose + maltotriose in the cytosol. Maltodextrin glucosidase (maltotetraose) (EC 3.2.1.1), encoded by ERR1022296.contigs.RAST.CDS.998.
- H2O + maltotriose → D-glucose + Maltose in the cytosol. Maltodextrin Glucosidase (Maltotriose) (EC 3.2.1.20), encoded by ERR1022296.contigs.RAST.CDS.998.
- H2O + Maltose → 2 D-glucose in the cytosol. Alpha-Glucosidase (EC 3.2.1.20), encoded by ERR1022296.contigs.RAST.CDS.998 or (ERR1022296.contigs.RAST.CDS.1352 or ERR1022296.contigs.RAST.CDS.2069) or ERR1022296.contigs.RAST.CDS.439.

Genes: ERR1022296.contigs.RAST.CDS.1957, ERR1022296.contigs.RAST.CDS.1355, ERR1022296.contigs.RAST.CDS.1921, ERR1022296.contigs.RAST.CDS.1504, ERR1022296.contigs.RAST.CDS.281, ERR1022296.contigs.RAST.CDS.1121, ERR1022296.contigs.RAST.CDS.1920, ERR1022296.contigs.RAST.CDS.998, ERR1022296.contigs.RAST.CDS.1938, ERR1022296.contigs.RAST.CDS.850, ERR1022296.contigs.RAST.CDS.787, ERR1022296.contigs.RAST.CDS.236, ERR1022296.contigs.RAST.CDS.2725, ERR1022296.contigs.RAST.CDS.1547, ERR1022296.contigs.RAST.CDS.243, ERR1022296.contigs.RAST.CDS.2320, ERR1022296.contigs.RAST.CDS.1352, ERR1022296.contigs.RAST.CDS.2069, ERR1022296.contigs.RAST.CDS.439